cycloartenol biosynthesis

Organism: Ricinus communis
Source: CastorbeanCyc enzyme list, placed on PMN pathways by enzyme name (computationally predicted pathway/genome database)

Identifier: PWY-8028
Pathway class: Sterol Biosynthesis; Triterpenoid Biosynthesis
Linked pathways: cycloartenol -> ergosterol biosynthesis II; (3S)-2,3-epoxy-2,3-dihydrosqualene -> epoxysqualene biosynthesis
Evidence in the reference record: experimental
References: PMID 18154734

Summary (from the reference record of this pathway):
Oxidosqualene cyclases (OSCs) are among the most conserved sterol bosynthetic enzymes at the sequence level, and homologues have been detected in all species capable of sterol synthesis. There are two main types of sterols-producing OSCs based on the end product of the cyclization: EC 5.4.99.7, lanosterol synthase, which is found in animals, fungi, choanozoa, trypanosomatids, dinoflagellates, and some bacteria such as Methylococcus capsulatus; and EC 5.4.99.8, cycloartenol synthase, which is found in higher plants, red and green algae, amoebozoa, diatoms, euglenids, heterolobosea and some bacteria such as Stigmatella aurantiaca (see cycloartenol biosynthesis) [PMID 12519197, 24596261]. A rare third type is EC 5.4.99.47, parkeol synthase [PMID 21526825]. The reaction catalyzed by OSCs is remarkably complex [PMID 16754609]. The key steps in the cyclization include: 1. Positioning of squalene 2,3-epoxide in a prefolded configuration within the active site. 2. Protonation of the epoxide group by a catalytic acid. 3. Ring formation, during which cation intermediates are stabilized by cation–π interactions with aromatic residues of the active site, followed by migration of the cation out to C20. 4. Skeletal rearrangement via hydride- and methyl-shifts (largely spontaneous) as the proton migrates back to a region of high π-electron density around the B/C rings. 5. Deprotonation by basic residues to quench the final protosteryl cation; the position of the deprotonation determines the OSC product (lanosterol versus cycloartenol). It has been proposed that the ancestral sterol biosynthesis pathway produced cycloartenol as a final product, and that the evolution of the pathway beyond cycloartenol took place only as a result of the rising concentrations of oxygen in the atmosphere following the onset of photosynthesis [PMID 9383366].

Reactions in order:
1. (3S)-2,3-epoxy-2,3-dihydrosqualene => cycloartenol (EC 5.4.99.8; CYCLOARTENOL-SYNTHASE-RXN)
   enzyme: cycloartenol synthase, encoded by 29667.T000004, 29702.T000001

Genes (2): 29667.T000004, 29702.T000001
